# One carbon pool by folate - Thermus thermophilus HB27
KEGG pathway tth00670
Organism: Thermus thermophilus HB27 (Prokaryotes > Bacteria > Deinococcota > Thermus)
Derived from the reference map by orthology, which does not show that the pathway is active here.
Class: Metabolism > Metabolism of cofactors and vitamins

C1-unit interconversion, prokaryotes (module M00140, complete in this genome)
1. Tetrahydrofolate <=> 5,10-Methylenetetrahydrofolate. 5,10-Methylenetetrahydrofolate + Glycine + H2O <=> Tetrahydrofolate + L-Serine (R00945, EC 2.1.2.1). Catalysed by glycine hydroxymethyltransferase: TT_C1160.
2. 5,10-Methylenetetrahydrofolate <=> 5,10-Methenyltetrahydrofolate. 5,10-Methylenetetrahydrofolate + NADP+ <=> 5,10-Methenyltetrahydrofolate + NADPH (R01220, EC 1.5.1.5). Catalysed by methylenetetrahydrofolate dehydrogenase (NADP+) / methenyltetrahydrofolate cyclohydrolase: TT_C0755.
3. 5,10-Methenyltetrahydrofolate <=> 10-Formyltetrahydrofolate. 5,10-Methenyltetrahydrofolate + H2O <=> 10-Formyltetrahydrofolate + H+ (R01655, EC 3.5.4.9). Catalysed by methylenetetrahydrofolate dehydrogenase (NADP+) / methenyltetrahydrofolate cyclohydrolase: TT_C0755.
4. 10-Formyltetrahydrofolate <=> Tetrahydrofolate. Tetrahydrofolate + Formate + ATP <=> ADP + Orthophosphate + 10-Formyltetrahydrofolate (R00943, EC 6.3.4.3). Catalysed by formate--tetrahydrofolate ligase: TT_C1707.

Further reactions
L-Methionine => S-Adenosyl-L-methionine. Orthophosphate + Diphosphate + S-Adenosyl-L-methionine <=> ATP + L-Methionine + H2O (R00177, EC 2.5.1.6). Catalysed by S-adenosylmethionine synthetase: TT_C1279.
5-Methyltetrahydrofolate <=> Tetrahydrofolate. 5-Methyltetrahydrofolate + L-Homocysteine <=> Tetrahydrofolate + L-Methionine (R00946, EC 2.1.1.13). Catalysed by 5-methyltetrahydrofolate--homocysteine methyltransferase: TT_C0253.
Tetrahydrofolate <=> 5,10-Methylenetetrahydrofolate. [Protein]-S8-aminomethyldihydrolipoyllysine + Tetrahydrofolate <=> Dihydrolipoylprotein + 5,10-Methylenetetrahydrofolate + Ammonia (R04125, EC 2.1.2.10). Catalysed by glycine cleavage system T protein (aminomethyltransferase): TT_C0148.
5,10-Methylenetetrahydrofolate <=> Tetrahydrofolate. 5,10-Methylenetetrahydrofolate + dUMP + NADPH + H+ <=> Tetrahydrofolate + dTMP + NADP+ (R06613, EC 2.1.1.148). Catalysed by thymidylate synthase (FAD): TT_C0731.
5,10-Methylenetetrahydrofolate => 5-Methyltetrahydrofolate. 5-Methyltetrahydrofolate + NAD+ <=> 5,10-Methylenetetrahydrofolate + NADH + H+ (R07168, EC 1.5.1.54). Catalysed by methylenetetrahydrofolate reductase (NADH): TT_C1656.
5,10-Methenyltetrahydrofolate => Folinic acid. Folinic acid <=> 5,10-Methenyltetrahydrofolate + H2O (R02300, EC 2.1.2.10). Catalysed by glycine cleavage system T protein (aminomethyltransferase): TT_C0148.
Folinic acid => 5,10-Methenyltetrahydrofolate. ATP + Folinic acid + H+ <=> ADP + Orthophosphate + 5,10-Methenyltetrahydrofolate (R02301, EC 6.3.3.2). Catalysed by 5-formyltetrahydrofolate cyclo-ligase: TT_C1247, TT_C1803.
5,10-Methenyltetrahydrofolate => Tetrahydrofolate. 5'-Phosphoribosylglycinamide + 5,10-Methenyltetrahydrofolate + H2O <=> 5'-Phosphoribosyl-N-formylglycinamide + Tetrahydrofolate (R04326, EC 2.1.2.2). Catalysed by phosphoribosylglycinamide formyltransferase 1: TT_C0459.
10-Formyltetrahydrofolate => Tetrahydrofolate. 10-Formyltetrahydrofolate + H2O <=> Formate + Tetrahydrofolate (R00944, EC 3.5.1.10). Catalysed by formyltetrahydrofolate deformylase: TT_C0957.
10-Formyltetrahydrofolate <=> Tetrahydrofolate. 10-Formyltetrahydrofolate + 5'-Phosphoribosylglycinamide <=> Tetrahydrofolate + 5'-Phosphoribosyl-N-formylglycinamide (R04325, EC 2.1.2.2). Catalysed by phosphoribosylglycinamide formyltransferase 1: TT_C0459.
10-Formyltetrahydrofolate <=> Tetrahydrofolate. 10-Formyltetrahydrofolate + 1-(5'-Phosphoribosyl)-5-amino-4-imidazolecarboxamide <=> Tetrahydrofolate + 1-(5'-Phosphoribosyl)-5-formamido-4-imidazolecarboxamide (R04560, EC 2.1.2.3). Catalysed by phosphoribosylaminoimidazolecarboxamide formyltransferase / IMP cyclohydrolase: TT_C0561.

Other genes on the map
TT_C0150: glycine dehydrogenase [K00282; EC 1.4.4.2]
TT_C0151: glycine dehydrogenase [K00283; EC 1.4.4.2]
TT_C1700: dihydrolipoamide dehydrogenase [K00382; EC 1.8.1.4]
TT_C1753: dihydrolipoamide dehydrogenase [K00382; EC 1.8.1.4]
TT_C0149: glycine cleavage system H protein [K02437]

Modules complete in this genome
C1-unit interconversion, prokaryotes (M00140)
Glycine cleavage system (M00621)
